# Nucleotide excision repair - Chryseobacterium manosquense
KEGG pathway cmaq03420
Organism: Chryseobacterium manosquense (Prokaryotes > Bacteria > Bacteroidota > Chryseobacterium)
Projected from a reference pathway through KEGG orthologs, so not all of it need apply to this organism.
Only part of this genome's gene assignments is listed here.
Class: Genetic Information Processing > Replication and repair

## Genes
  ligA (H0S70_04560): DNA ligase (NAD+) [K01972; EC 6.5.1.2]
  polA (H0S70_00830): DNA polymerase I [K02335; EC 2.7.7.7]
  uvrA (H0S70_04045): excinuclease ABC subunit A [K03701]
  uvrA (H0S70_06910): excinuclease ABC subunit A [K03701]
  uvrB (H0S70_10305): excinuclease ABC subunit B [K03702]
  uvrC (H0S70_07660): excinuclease ABC subunit C [K03703]
  mfd (H0S70_09735): transcription-repair coupling factor (superfamily II helicase) [K03723; EC 5.6.2.4]
